# Cell cycle organisation > cell cycle control > regulation > MuvB/DREAM regulatory complexes > component TCX5/6

Organism: Setaria italica
Source: MapMan bin assignment (PLAZA 5.0)

Genes assigned to this bin (3):
- Seita.5G326500
- Seita.1G122800
- Seita.4G161800

Identifier: 13.1.2.1.3
Parent bin: Cell cycle organisation > cell cycle control > regulation > MuvB/DREAM regulatory complexes
